Organism: Rahnella woolbedingensis. Proteins placed by automatic annotation (unreviewed entries).

Sub-pathway: L-seryl-tRNA(Sec) from L-serine and tRNA(Sec)
Step 1 of 1: serine--tRNA ligase (EC 6.1.1.11). Genes: serS (D6C13_03440, A0A419NDZ7)
  tRNA(Ser) + L-serine + ATP = L-seryl-tRNA(Ser) + AMP + diphosphate + H(+) [RHEA:12292]
  tRNA(Sec) + L-serine + ATP = L-seryl-tRNA(Sec) + AMP + diphosphate + H(+) [RHEA:42580]

Pathway: selenocysteinyl-tRNA(Sec) biosynthesis (aminoacyl-trna biosynthesis) in Rahnella woolbedingensis.
